Organism: Triticum dicoccoides
Source: MapMan bin assignment (PLAZA 5.0)

Genes assigned to this bin (2):
- LOC119269108 (deoxycytidylate deaminase-like)
- LOC119277097 (deoxycytidylate deaminase-like)

MapMan bin: Nucleotide metabolism > deoxynucleotides > catabolism > dCMP deaminase
Identifier: 6.3.3.1
Parent bin: Nucleotide metabolism > deoxynucleotides > catabolism
